Organism: Sus scrofa

Ligands in cell-cell communication lists:
SLA-3: listed by ConnectomeDB2025; inferred from the human pair; PMID 9295021
SLA-8: listed by ConnectomeDB2025; inferred from the human pair; PMID 15728498, 9486650

Receptor: LOC100523789